A KEGG organism pathway
Organism: Stutzerimonas stutzeri CCUG 29243 (Prokaryotes > Bacteria > other Gammaproteobacteria > Stutzerimonas)
Projected from a reference pathway through KEGG orthologs, so not all of it need apply to this organism.

## Reaction sequence 1 (genes listed for only part of it)
Step 1: Pyruvate => (R)-2-Methylmalate. Reaction R07399. No gene is listed for this step.
Step 2: (R)-2-Methylmalate <=> 2-Methylmaleate. (R)-2-Methylmalate <=> 2-Methylmaleate + H2O (R03896, EC 4.2.1.35). Catalysed by 3-isopropylmalate/(R)-2-methylmalate dehydratase large subunit: A458_11915; 3-isopropylmalate/(R)-2-methylmalate dehydratase small subunit: A458_11910.
Step 3: 2-Methylmaleate <=> D-erythro-3-Methylmalate. 2-Methylmaleate + H2O <=> D-erythro-3-Methylmalate (R03898, EC 4.2.1.35). Catalysed by 3-isopropylmalate/(R)-2-methylmalate dehydratase large subunit: A458_11915; 3-isopropylmalate/(R)-2-methylmalate dehydratase small subunit: A458_11910.
Step 4: D-erythro-3-Methylmalate <=> 2-Oxobutanoate. 2-Oxobutanoate + CO2 + NADH + H+ <=> D-erythro-3-Methylmalate + NAD+ (R00994, EC 1.1.1.85). Catalysed by 3-isopropylmalate dehydrogenase: A458_11905.

## Further reactions
* Pyruvate => (S)-2-Acetolactate. (S)-2-Acetolactate + CO2 <=> 2 Pyruvate (R00226, EC 2.2.1.6). Catalysed by acetolactate synthase I/II/III large subunit: A458_04390; acetolactate synthase I/III small subunit: ilvH (A458_04395).
* Itaconate <=> Itaconyl-CoA. ATP + Itaconate + CoA <=> ADP + Orthophosphate + Itaconyl-CoA (R02404, EC 6.2.1.5). Catalysed by succinyl-CoA synthetase alpha subunit: A458_11450; succinyl-CoA synthetase beta subunit: sucC (A458_11455).
* Itaconyl-CoA <=> Itaconate. Succinyl-CoA + Itaconate <=> Succinate + Itaconyl-CoA (R02407, EC 2.8.3.-). Catalysed by itaconate CoA-transferase: A458_12220.
* (3S)-Citramalyl-CoA <=> Pyruvate. (3S)-Citramalyl-CoA <=> Acetyl-CoA + Pyruvate (R00237, EC 4.1.3.25). Catalysed by (S)-citramalyl-CoA lyase: A458_12215.
* (3S)-Citramalyl-CoA <=> Itaconyl-CoA. (3S)-Citramalyl-CoA <=> Itaconyl-CoA + H2O (R02491, EC 4.2.1.56). Catalysed by itaconyl-CoA hydratase / mesaconyl-C4 CoA hydratase: A458_12240.
* (S)-2-Methylmalate <=> (3S)-Citramalyl-CoA. Succinyl-CoA + (S)-2-Methylmalate <=> Succinate + (3S)-Citramalyl-CoA (R03154, EC 2.8.3.22). Catalysed by itaconate CoA-transferase: A458_12220.

This pathway is C5-Branched dibasic acid metabolism - Stutzerimonas stutzeri CCUG 29243.
KEGG pathway psc00660
Class: Metabolism > Carbohydrate metabolism
